# RNA processing > RNA 3'-end processing > mRNA polyadenylation

Organism: Trifolium pratense
Source: MapMan bin assignment (PLAZA 5.0)

RNA processing > RNA 3'-end processing > mRNA polyadenylation > poly(A) RNA polymerase activity (9):
- TPR.G34508
- TPR.G38547
- TPR.G6252
- TPR.G35700
- TPR.G12503
- TPR.G18549
- TPR.G12777
- TPR.G35687
- TPR.G35426

RNA processing > RNA 3'-end processing > mRNA polyadenylation > Cleavage and Polyadenylation Specificity Factor (CPSF) complex (16):
TPR.G10680 TPR.G11029 TPR.G12323 TPR.G13218 TPR.G14843 TPR.G19560 TPR.G24353 TPR.G24634 TPR.G30088 TPR.G35593 TPR.G35880 TPR.G36871 TPR.G36904 TPR.G37621 TPR.G7158 TPR.G8152

RNA processing > RNA 3'-end processing > mRNA polyadenylation > Cleavage Stimulatory Factor (CstF) complex (3):
TPR.G23156 TPR.G23013 TPR.G32702

RNA processing > RNA 3'-end processing > mRNA polyadenylation > Cleavage Factor I (CF-Im) complex (3):
- TPR.G14346
- TPR.G24142
- TPR.G7710

RNA processing > RNA 3'-end processing > mRNA polyadenylation > Cleavage Factor II (CF-IIm) complex (7):
TPR.G10248 TPR.G10385 TPR.G10389 TPR.G11400 TPR.G4288 TPR.G6830 TPR.G6842

Identifier: 16.3.1
Parent bin: RNA processing > RNA 3'-end processing
Child terms with annotated genes: RNA processing > RNA 3'-end processing > mRNA polyadenylation > poly(A) RNA polymerase activity (9); RNA processing > RNA 3'-end processing > mRNA polyadenylation > Cleavage and Polyadenylation Specificity Factor (CPSF) complex (16); RNA processing > RNA 3'-end processing > mRNA polyadenylation > Cleavage Stimulatory Factor (CstF) complex (3); RNA processing > RNA 3'-end processing > mRNA polyadenylation > Cleavage Factor I (CF-Im) complex (3); RNA processing > RNA 3'-end processing > mRNA polyadenylation > Cleavage Factor II (CF-IIm) complex (7)
